Glycolysis in Limnobacter SAORIC-580

Genome GCF_013004065.1 (Betaproteobacteria); 9 of 18 orthologous groups present.

- Pgi, Glucose-6-phosphate isomerase (COG0166; EC 5.3.1.9): HKT17_RS04120 (WP_171098046.1, 515 aa)
- RbsK, 6-phosphofructokinase, ribokinase family (COG0524; EC 2.7.1.11): HKT17_RS12640 (WP_008250516.1, 318 aa)
- Fba, Fructose bisphosphate aldolase, class II (COG0191; EC 4.1.2.13): HKT17_RS11645 (WP_105027056.1, 354 aa)
- TpiA, Triosephosphate isomerase (COG0149; EC 5.3.1.1): HKT17_RS05830 (WP_171098553.1, 261 aa)
- GapA, Glyceraldehyde-3-phosphate dehydrogenase (COG0057; EC 1.2.1.12): HKT17_RS11670 (WP_008251545.1, 336 aa)
- Pgk, 3-phosphoglycerate kinase (COG0126; EC 2.7.2.3): HKT17_RS11655 (WP_240965793.1, 393 aa)
- GpmA, Phosphoglycerate mutase, BPG-dependent (COG0588; EC 5.4.2.11): HKT17_RS14450 (WP_105027541.1, 248 aa)
- Eno, Enolase (COG0148; EC 4.2.1.11): HKT17_RS05950 (WP_105028791.1, 427 aa)
- PykF, Pyruvate kinase (COG0469; EC 2.7.1.40): HKT17_RS11650 (WP_105027057.1, 492 aa)
Not found in this genome: Glk (COG0837), Hxk (COG5026), OxdD (COG2140), PfkA (COG0205), Pfk2 (COG4809), Fba1 (COG3588), FbaB (COG1830), GpmI (COG0696), ApgM (COG3635)
